Organism: Jonquetella anthropi DSM 22815. Proteins placed by automatic annotation (unreviewed entries).

Sub-pathway: sirohydrochlorin from precorrin-2
Step 1 of 1: precorrin-2 dehydrogenase (EC 1.3.1.76). Genes: hemC (JonanDRAFT_0062, H0ULN2)
  precorrin-2 + NAD(+) = sirohydrochlorin + NADH + 2 H(+) [RHEA:15613]

Pathway: siroheme biosynthesis (porphyrin-containing compound metabolism) in Jonquetella anthropi DSM 22815.
